Glycosylphosphatidylinositol-anchor biosynthesis in Eurypyga helias

Class: Glycolipid biosynthesis. Proteins placed by automatic annotation (unreviewed entries).

Other members. Genes: N326_05857 (A0A093I371), N326_08860 (A0A093JGB6), N326_06622 (A0A093KQS2), N326_04698 (A0A093L4J4)
